EMBL GEMs Nitratireductor indicus C115: Inorganic Ion Transport and Metabolism
Organism: Nitratireductor indicus C115
45 reactions and 40 genes.
The model file names no subsystems; reactions are grouped by the subsystem or pathway that their identifiers have in BiGG, VMH, KEGG or MetaCyc, so a group may be only a fragment of its pathway.

1. Calcium / sodium antiporter (1:1)
   Calcium [cytosol] + Sodium [periplasm] ⇌ Sodium [cytosol] + Calcium [periplasm]
   Genes: WP_009450224.1 or WP_009450478.1

2. Chloride transport out via proton antiport (2:1) (periplasm)
   H+ [cytosol] + 2 Chloride [periplasm] → 2 Chloride [cytosol] + H+ [periplasm]
   Genes: WP_009449561.1

3. Cuprous Oxidase (Cu+1), EC 1.16.3
   4 Cu+ + 4 H+ + O2 → 4 Cu2+ + 2 H2O  (periplasm)
   Genes: WP_009452585.1

4. Copper (Cu+2) ABC transporter (periplasm), EC 3.6.3.4
   ATP [cytosol] + Cu2+ [cytosol] + H2O [cytosol] → ADP [cytosol] + H+ [cytosol] + Phosphate [cytosol] + Cu2+ [periplasm]
   Genes: WP_040672701.1 or WP_040673348.1 or WP_051017994.1

5. FMNH2-dependent monooxygenase, EC 1.14.14.5
   Reduced FMN + Isethionic acid + O2 → FMN + Glycolaldehyde + H+ + H2O + Sulfite  (cytosol)
   Genes: WP_009756346.1

6. FMNH2-dependent monooxygenase (methanesulfonate), EC 1.14.14.5
   Reduced FMN + Methanesulfonate + O2 → Formaldehyde + FMN + H+ + H2O + Sulfite  (cytosol)
   Genes: WP_009756346.1

7. FMNH2-dependent monooxygenase (ethanesulfonate)
   Ethanesulfonate + Reduced FMN + O2 → Acetaldehyde + FMN + H+ + H2O + Sulfite  (cytosol)
   Genes: WP_009756346.1

8. FMNH2-dependent monooxygenase (butanesulfonate), EC 1.14.14.5
   Butanesulfonate + Reduced FMN + O2 → Butanal + FMN + H+ + H2O + Sulfite  (cytosol)
   Genes: WP_009756346.1

9. Fe-enterobactin transport via ABC system (periplasm), EC 3.6.3.34
   ATP [cytosol] + H2O [cytosol] + Fe-enterobactin [periplasm] → ADP [cytosol] + Fe-enterobactin [cytosol] + H+ [cytosol] + Phosphate [cytosol]

10. Fe-enterobactin reduction (Fe(III)-unloading)
   Flavin adenine dinucleotide reduced + 2 Fe-enterobactin → 2 Enterochelin + Flavin adenine dinucleotide oxidized + 2 Fe2+ + 2 H+  (cytosol)

11. Iron (Fe+2) transport out via proton antiport (periplasm)
   Fe2+ [cytosol] + H+ [periplasm] → H+ [cytosol] + Fe2+ [periplasm]
   Genes: WP_009449831.1

12. Iron (II) transport via ABC system (periplasm)
   ATP [cytosol] + H2O [cytosol] + Fe2+ [periplasm] → ADP [cytosol] + Fe2+ [cytosol] + H+ [cytosol] + Phosphate [cytosol]
   Genes: WP_009451368.1

13. Iron (II) transport in via proton symport (periplasm)
   Fe2+ [periplasm] + H+ [periplasm] → Fe2+ [cytosol] + H+ [cytosol]
   Genes: WP_009452658.1

14. Ferroxidase, EC 1.16.3.1
   4 Fe2+ + 4 H+ + O2 → 4 Fe3+ + 2 H2O  (periplasm)
   Genes: WP_009452585.1

15. Iron (III) transport via ABC system (periplasm to cytoplasm), EC 3.6.3.30
   ATP [cytosol] + H2O [cytosol] + Fe3+ [periplasm] → ADP [cytosol] + Fe3+ [cytosol] + H+ [cytosol] + Phosphate [cytosol]
   Genes: WP_009451719.1 and WP_009451889.1 and WP_009451890.1

16. Enterochelin transport (secretion periplasm)
   Enterochelin [periplasm] + H+ [periplasm] → H+ [cytosol] + Enterochelin [extracellular space]
   Genes: WP_009451699.1

17. Mercury (Hg+2) ABC transporter (periplasm)
   ATP [cytosol] + H2O [cytosol] + Hg2+ [cytosol] → ADP [cytosol] + H+ [cytosol] + Phosphate [cytosol] + Hg2+ [periplasm]
   Genes: WP_040673348.1 or WP_051017994.1

18. Mercury (Hg+2) transport out via proton antiport (periplasm)
   Hg2+ [cytosol] + H+ [periplasm] → H+ [cytosol] + Hg2+ [periplasm]
   Genes: WP_009449831.1

19. Magnesium (+2) transport in via diffusion
   Magnesium [periplasm] → Magnesium [cytosol]
   Genes: WP_009449792.1

20. Magnesium (Mg+2) ABC transporter (ubtake, periplasm), EC 3.6.3.2
   ATP [cytosol] + H2O [cytosol] + Magnesium [periplasm] → ADP [cytosol] + H+ [cytosol] + Magnesium [cytosol] + Phosphate [cytosol]
   Genes: WP_009449316.1

21. Molybdate transport via ABC system (periplasm), EC 3.6.3.29
   ATP [cytosol] + H2O [cytosol] + Molybdate [periplasm] → ADP [cytosol] + H+ [cytosol] + Molybdate [cytosol] + Phosphate [cytosol]
   Genes: WP_009756479.1 and WP_009756481.1 and WP_086006161.1

22. Sodium transport out via proton antiport (cytoplasm to periplasm)
   Sodium [cytosol] + H+ [periplasm] → H+ [cytosol] + Sodium [periplasm]
   Genes: WP_009450002.1 or WP_009451066.1 or WP_009452284.1

23. Ammonia reversible transport (periplasm)
   Ammonium [periplasm] ⇌ Ammonium [cytosol]
   Genes: none (spontaneous)

24. O2 transport via diffusion (periplasm)
   O2 [periplasm] ⇌ O2 [cytosol]
   Genes: none (spontaneous)

25. Salmochelin S4 Fe III transport via ABC system periplasm
   ATP [cytosol] + H2O [cytosol] + Salmochelin-S4-Fe-III [periplasm] → ADP [cytosol] + H+ [cytosol] + Phosphate [cytosol] + Salmochelin-S4-Fe-III [cytosol]

26. Salmochelin S4 Fe III reduction Fe III unloading
   Flavin adenine dinucleotide reduced + 2 Salmochelin-S4-Fe-III → Flavin adenine dinucleotide oxidized + 2 Fe2+ + 2 H+ + 2 Salmochelin-S4  (cytosol)

27. Salmochelin S4 transport secretion periplasm
   H+ [periplasm] + Salmochelin-S4 [periplasm] → H+ [cytosol] + Salmochelin-S4 [extracellular space]

28. Sulfate transport via ABC system (periplasm), EC 3.6.3.25
   ATP [cytosol] + H2O [cytosol] + Sulfate [periplasm] → ADP [cytosol] + H+ [cytosol] + Phosphate [cytosol] + Sulfate [cytosol]
   Genes: WP_009756479.1 and WP_009756481.1 and WP_086006161.1

29. Cadmium (Cd+2) ABC transporter (periplasm), EC 3.6.3.46
   ATP [cytosol] + Cadmium [cytosol] + H2O [cytosol] → ADP [cytosol] + H+ [cytosol] + Phosphate [cytosol] + Cadmium [periplasm]
   Genes: WP_040673348.1 or WP_051017994.1

30. Cadmium (+2) transport in via permease (no H+)
   Cadmium [periplasm] → Cadmium [cytosol]

31. Cadmium (Cd+2) transport out via proton antiport (periplasm)
   Cadmium [cytosol] + H+ [periplasm] → H+ [cytosol] + Cadmium [periplasm]
   Genes: WP_009449831.1 or WP_009452657.1

32. Cobalt (Co+2) ABC transporter (periplasm)
   ATP [cytosol] + Co2+ [cytosol] + H2O [cytosol] → ADP [cytosol] + H+ [cytosol] + Phosphate [cytosol] + Co2+ [periplasm]
   Genes: WP_040672529.1 or WP_040673348.1 or WP_051017994.1

33. Cobalt transport in via permease (no H+)
   Co2+ [periplasm] → Co2+ [cytosol]
   Genes: WP_009449792.1

34. Cobalt (Co+2) transport out via proton antiport (periplasm)
   Co2+ [cytosol] + H+ [periplasm] → H+ [cytosol] + Co2+ [periplasm]
   Genes: WP_009449831.1 or WP_009452657.1

35. Potassium ABC transporter (periplasm), EC 3.6.3.12
   ATP [cytosol] + H2O [cytosol] + Potassium [periplasm] → ADP [cytosol] + H+ [cytosol] + Potassium [cytosol] + Phosphate [cytosol]
   Genes: WP_009756371.1 and WP_009756372.1 and WP_009756373.1

36. Potassium transport out via proton antiport (periplasm)
   Potassium [cytosol] + H+ [periplasm] → H+ [cytosol] + Potassium [periplasm]
   Genes: WP_009449612.1 or WP_009450002.1 or WP_009451066.1 or WP_009451605.1

37. Potassium transport in via proton symport (periplasm)
   H+ [periplasm] + Potassium [periplasm] → H+ [cytosol] + Potassium [cytosol]
   Genes: WP_009449455.1 or (WP_009449455.1 and WP_009756062.1)

38. Manganese (Mn+2) transport out via proton antiport (periplasm)
   Mn2+ [cytosol] + H+ [periplasm] → H+ [cytosol] + Mn2+ [periplasm]
   Genes: WP_009449831.1 or WP_009452657.1

39. Manganese Mn2 transport via ABC system periplasm, EC 3.6.3.35
   ATP [cytosol] + H2O [cytosol] + Mn2+ [periplasm] → ADP [cytosol] + H+ [cytosol] + Mn2+ [cytosol] + Phosphate [cytosol]
   Genes: WP_009451021.1 and WP_009451022.1 and WP_009451023.1 and WP_040672638.1

40. Nickle (Ni+2) ABC transporter (periplasm), EC 3.6.3.24
   ATP [cytosol] + H2O [cytosol] + Nickel [cytosol] → ADP [cytosol] + H+ [cytosol] + Phosphate [cytosol] + Nickel [periplasm]
   Genes: WP_040673348.1 or WP_051017994.1

41. Nickel (+2) transport in via permease (no H+)
   Nickel [periplasm] → Nickel [cytosol]
   Genes: WP_009449792.1

42. Nickle (Ni+2) transport out via proton antiport (periplasm)
   Nickel [cytosol] + H+ [periplasm] → H+ [cytosol] + Nickel [periplasm]
   Genes: WP_009449831.1 or WP_009452657.1

43. Zinc (Zn+2) ABC transporter, efflux (periplasm), EC 3.6.3.5
   ATP [cytosol] + H2O [cytosol] + Zinc [cytosol] → ADP [cytosol] + H+ [cytosol] + Phosphate [cytosol] + Zinc [periplasm]
   Genes: WP_009450579.1 or WP_040673348.1 or WP_051017994.1

44. Zinc (Zn+2) transport via ABC system (periplasm), EC 3.6.3.5
   ATP [cytosol] + H2O [cytosol] + Zinc [periplasm] → ADP [cytosol] + H+ [cytosol] + Phosphate [cytosol] + Zinc [cytosol]
   Genes: WP_009755624.1 and WP_009755625.1 and WP_009755626.1

45. Zinc (Zn+2) transport out via proton antiport (periplasm)
   Zinc [cytosol] + H+ [periplasm] → H+ [cytosol] + Zinc [periplasm]
   Genes: WP_009449831.1 or WP_009452657.1